MapMan bin: Lipid metabolism > lipid A biosynthesis > UDP-3-O-acyl N-acetylglucosamine deacetylase (LpxC)
Species: Oryza sativa Kitaake
Database: MapMan bin assignment (PLAZA 5.0)
Identifier: 5.6.2
Parent bin: Lipid metabolism > lipid A biosynthesis

Genes assigned to this bin (1):
- OsKitaake03g094800
